Nucleotide excision repair - Spirosoma foliorum
KEGG pathway sfol03420
Organism: Spirosoma foliorum (Prokaryotes > Bacteria > Bacteroidota > Spirosoma)
The steps and any description are KEGG's general ones. This genome's genes are matched to them by orthology.
Class: Genetic Information Processing > Replication and repair

[Genes]
  mfd (H3H32_30145): transcription-repair coupling factor [K03723; EC 5.6.2.4]
  uvrA (H3H32_29025): excinuclease ABC subunit UvrA [K03701]
  uvrA (H3H32_31070): excinuclease ABC subunit UvrA [K03701]
  uvrB (H3H32_21040): excinuclease ABC subunit UvrB [K03702]
  H3H32_20750: excinuclease ABC subunit
